Cell cycle organisation > mitosis and meiosis > metaphase to anaphase transition > Anaphase-Promoting Complex/Cyclosome (APC/C)-dependent ubiquitination > APC/C E3 ubiquitin protein ligase complex > catalytic core subcomplex > component APC10
Zostera marina, MapMan bin assignment (PLAZA 5.0)

Identifier: 13.3.3.1.1.3.2
Parent bin: Cell cycle organisation > mitosis and meiosis > metaphase to anaphase transition > Anaphase-Promoting Complex/Cyclosome (APC/C)-dependent ubiquitination > APC/C E3 ubiquitin protein ligase complex > catalytic core subcomplex

Genes assigned to this bin (1):
- Zosma06g22380
